Organism: Lotus japonicus
Source: MapMan bin assignment (PLAZA 5.0)

Component (1):
Lj1g0017186

Component (2):
LjContig00141g0004849, Lj6g0018593

Component (4):
Lj3g0005693, Lj1g0024577, Lj5g0021090, Lj6g0010074

MapMan bin: Protein biosynthesis > translation initiation > Pre-Initiation Complex (PIC) module > eIF2 Met-tRNA binding factor activity > eIF2 Met-tRNA binding factor complex
Identifier: 17.4.1.2.1
Parent bin: Protein biosynthesis > translation initiation > Pre-Initiation Complex (PIC) module > eIF2 Met-tRNA binding factor activity
Child terms with annotated genes: Protein biosynthesis > translation initiation > Pre-Initiation Complex (PIC) module > eIF2 Met-tRNA binding factor activity > eIF2 Met-tRNA binding factor complex > component eIF2-alpha (1); Protein biosynthesis > translation initiation > Pre-Initiation Complex (PIC) module > eIF2 Met-tRNA binding factor activity > eIF2 Met-tRNA binding factor complex > component eIF2-beta (2); Protein biosynthesis > translation initiation > Pre-Initiation Complex (PIC) module > eIF2 Met-tRNA binding factor activity > eIF2 Met-tRNA binding factor complex > component eIF2-gamma (4)
